Chorismate biosynthesis in Capronia coronata CBS 617.96

Class: Metabolic intermediate biosynthesis. Proteins placed by automatic annotation (unreviewed entries).

Sub-pathway: chorismate from D-erythrose 4-phosphate and phosphoenolpyruvate
Step 1 of 7: 3-deoxy-7-phosphoheptulonate synthase (EC 2.5.1.54). Genes: A1O1_01081 (W9Z306)
  D-erythrose 4-phosphate + phosphoenolpyruvate + H2O = 7-phospho-2-dehydro-3-deoxy-D-arabino-heptonate + phosphate [RHEA:14717]
Step 6 of 7: 3-phosphoshikimate 1-carboxyvinyltransferase (EC 2.5.1.19); 3-dehydroquinate synthase (EC 4.2.3.4); 3-dehydroquinate dehydratase (EC 4.2.1.10); shikimate dehydrogenase (NADP(+)) (EC 1.1.1.25); shikimate kinase (EC 2.7.1.71). Genes: A1O1_04913 (W9YFG1)
  3-phosphoshikimate + phosphoenolpyruvate = 5-O-(1-carboxyvinyl)-3-phosphoshikimate + phosphate [RHEA:21256]
  7-phospho-2-dehydro-3-deoxy-D-arabino-heptonate = 3-dehydroquinate + phosphate [RHEA:21968]
  3-dehydroquinate = 3-dehydroshikimate + H2O [RHEA:21096]
  shikimate + NADP(+) = 3-dehydroshikimate + NADPH + H(+) [RHEA:17737]
  shikimate + ATP = 3-phosphoshikimate + ADP + H(+) [RHEA:13121]
Step 7 of 7: chorismate synthase (EC 4.2.3.5). Genes: A1O1_06527 (W9Y013)
  5-O-(1-carboxyvinyl)-3-phosphoshikimate = chorismate + phosphate [RHEA:21020]
